Biotin biosynthesis in Sphingopyxis lindanitolerans

Class: Cofactor biosynthesis. Proteins placed by automatic annotation (unreviewed entries).

Sub-pathway: 7,8-diaminononanoate from 8-amino-7-oxononanoate (SAM route)
Step 1 of 1: adenosylmethionine--8-amino-7-oxononanoate transaminase (EC 2.6.1.62). Genes: bioA (CVO77_16395, A0A2S8B4G4)
  (8S)-8-amino-7-oxononanoate + S-adenosyl-L-methionine = S-adenosyl-4-methylsulfanyl-2-oxobutanoate + (7R,8S)-7,8-diammoniononanoate [RHEA:16861]

Sub-pathway: biotin from 7,8-diaminononanoate
Step 1 of 2: dethiobiotin synthase (EC 6.3.3.3). Genes: bioD (CVO77_16400, A0A2S8B2G5)
  (7R,8S)-7,8-diammoniononanoate + CO2 + ATP = (4R,5S)-dethiobiotin + ADP + phosphate + 3 H(+) [RHEA:15805]
  (7R,8S)-8-amino-7-(carboxyamino)nonanoate + ATP = (4R,5S)-dethiobiotin + ADP + phosphate + H(+) [RHEA:63684]
Step 2 of 2: biotin synthase (EC 2.8.1.6). Genes: bioB (CVO77_02885, A0A2S8B5B9)
  (4R,5S)-dethiobiotin + (sulfur carrier)-SH + 2 reduced [2Fe-2S]-[ferredoxin] + 2 S-adenosyl-L-methionine = (sulfur carrier)-H + biotin + 2 5'-deoxyadenosine + 2 L-methionine + 2 oxidized [2Fe-2S]-[ferredoxin] [RHEA:22060]
